Pentose phosphate pathway in Amnibacterium setariae

Class: Carbohydrate degradation. Proteins placed by automatic annotation (unreviewed entries).

Sub-pathway: D-glyceraldehyde 3-phosphate and beta-D-fructose 6-phosphate from D-ribose 5-phosphate and D-xylulose 5-phosphate (non-oxidative stage)
Step 2 of 3: transaldolase (EC 2.2.1.2). Genes: tal (D1781_10670, A0A3A1TVZ8)
  D-sedoheptulose 7-phosphate + D-glyceraldehyde 3-phosphate = D-erythrose 4-phosphate + beta-D-fructose 6-phosphate [RHEA:17053]

Sub-pathway: D-ribulose 5-phosphate from D-glucose 6-phosphate (oxidative stage)
Step 1 of 3: glucose-6-phosphate dehydrogenase (NADP(+)) (EC 1.1.1.49); glucose-6-phosphate dehydrogenase [NAD(P)(+)] (EC 1.1.1.363). Genes: zwf (D1781_00900, A0A3A1U4U2), zwf (D1781_10675, A0A3A1U7J7)
  D-glucose 6-phosphate + NADP(+) = 6-phospho-D-glucono-1,5-lactone + NADPH + H(+) [RHEA:15841]
Step 2 of 3: 6-phosphogluconolactonase (EC 3.1.1.31). Genes: pgl (D1781_10685, A0A3A1TWP3)
  6-phospho-D-glucono-1,5-lactone + H2O = 6-phospho-D-gluconate + H(+) [RHEA:12556]
Step 3 of 3: phosphogluconate dehydrogenase (NADP(+)-dependent, decarboxylating) (EC 1.1.1.44). Genes: D1781_05325 (A0A3A1U6Z7)
  6-phospho-D-gluconate + NADP(+) = D-ribulose 5-phosphate + CO2 + NADPH [RHEA:10116]
